Organism: Nothocercus nigrocapillus. Proteins placed by automatic annotation (unreviewed entries).

Member: alkylglycerone-phosphate synthase (EC 2.5.1.26). Genes: Agps_1 (NOTNIG_R07892, A0A851SWB4), Agps_2 (NOTNIG_R07893, A0A851T2L3), Agps_0 (NOTNIG_R07890, A0A851T412)
  a long chain fatty alcohol + a 1-acylglycerone 3-phosphate = a 1-O-alkylglycerone 3-phosphate + a long-chain fatty acid + H(+) [RHEA:36171]

Pathway: ether lipid biosynthesis (glycerolipid metabolism) in Nothocercus nigrocapillus.
